Organism: Terasakiella SH-1, genome GCF_004564135.1 (Alphaproteobacteria); 7 of 10 orthologous groups of one pathway present.

- AcoB, Pyruvate/2-oxoglutarate/acetoin dehydrogenase complex, dehydrogenase (E1) component, beta subunit (COG0022; EC 1.2.4.1): E4K71_RS06535 (WP_135077904.1, 457 aa)
- AceF, Pyruvate/2-oxoglutarate dehydrogenase complex, dihydrolipoamide acyltransferase (E2) component (COG0508; EC 2.3.1.12): E4K71_RS06530 (WP_135077902.1, 431 aa), E4K71_RS06535 (WP_135077904.1, 457 aa), E4K71_RS17660 (WP_135081850.1, 536 aa)
- PorA, Pyruvate:ferredoxin oxidoreductase or related 2-oxoacid:ferredoxin oxidoreductase, alpha subunit (COG0674; EC 1.2.7.1): E4K71_RS06065 (WP_135077743.1, 613 aa), E4K71_RS14085 (WP_135080657.1, 574 aa)
- PorB, Pyruvate:ferredoxin oxidoreductase or related 2-oxoacid:ferredoxin oxidoreductase, beta subunit (COG1013; EC 1.2.7.1): E4K71_RS06060 (WP_135077741.1, 350 aa), E4K71_RS14080 (WP_135080655.1, 278 aa)
- PorG, Pyruvate:ferredoxin oxidoreductase or related 2-oxoacid:ferredoxin oxidoreductase, gamma subunit (COG1014; EC 1.2.7.1): E4K71_RS04785 (WP_135077284.1, 1156 aa), E4K71_RS06065 (WP_135077743.1, 613 aa), E4K71_RS14085 (WP_135080657.1, 574 aa)
- AcoA, TPP-dependent pyruvate or acetoin dehydrogenase subunit alpha (COG1071; EC 1.2.4.1): E4K71_RS06540 (WP_135077906.1, 337 aa)
- PDC1, TPP-dependent 2-oxoacid decarboxylase, includes indolepyruvate decarboxylase (COG3961; EC 4.1.1.1): E4K71_RS15085 (WP_135081041.1, 540 aa)
Not found in this genome: PorD (COG1144), PflD (COG1882), AceE (COG2609)

Pathway or system: Pyruvate oxidation.
